tetrahydrobiopterin biosynthesis I

Organism: Synechococcus elongatus PCC 7942
Source: SynelCyc 26.5
This pathway was predicted computationally in this organism.

Identifier: PWY-5663
Pathway class: Tetrahydrobiopterin Biosynthesis
Evidence: computational

Reaction steps:
1. GTP + H2O => H+ + formate + 7,8-dihydroneopterin 3'-triphosphate (EC 3.5.4.16; GTP-CYCLOHYDRO-I-RXN)
   enzyme: GTP cyclohydrolase I, encoded by folE (SYNPCC7942_1597); located in cytosol
2. 7,8-dihydroneopterin 3'-triphosphate => H+ + PPPi + 6-pyruvoyl tetrahydropterin (EC 4.2.3.12; 4.2.3.12-RXN)
   enzyme: 6-pyruvoyl tetrahydrobiopterin synthase, encoded by sscR2 (SYNPCC7942_1953)
   enzyme: 6-pyruvoyl-tetrahydropterin synthase-like protein, encoded by sscR1 (SYNPCC7942_1184)
3. 2 H+ + 2 NADPH + 6-pyruvoyl tetrahydropterin => L-erythro-5,6,7,8-tetrahydrobiopterin + 2 NADP+ (EC 1.1.1.153; RXN-8853)
   enzyme: pyruvoyl-tetrahydropterin reductase, encoded by SPR (SYNPCC7942_1596); evidence: computational

Genes (4): folE, sscR2, sscR1, SPR
